Organism: Certhia familiaris. Proteins placed by automatic annotation (unreviewed entries).

Member: alkylglycerone-phosphate synthase (EC 2.5.1.26). Genes: Agps_1 (CERFAM_R07482, A0A851S0G2), Agps_2 (CERFAM_R07483, A0A851S0P5), Agps_0 (CERFAM_R07480, A0A851S1M7)
  a long chain fatty alcohol + a 1-acylglycerone 3-phosphate = a 1-O-alkylglycerone 3-phosphate + a long-chain fatty acid + H(+) [RHEA:36171]

Pathway: ether lipid biosynthesis (glycerolipid metabolism) in Certhia familiaris.
